One subsystem of EMBL GEMs Bacillus cecembensis DSM 21993, a genome-scale metabolic model of Bacillus cecembensis DSM 21993: 3 reactions and 6 genes.
The model file names no subsystems; reactions are grouped by the subsystem or pathway that their identifiers have in BiGG, VMH, KEGG or MetaCyc, so a group may be only a fragment of its pathway.

- D-Glyceraldehyde + H+ + NADPH => Glycerol + NADP+ in the cytosol. Alcohol dehydrogenase  glycerol  NADP (EC 1.1.1.72), encoded by WP_057982125.1.
- ATP + Dihydroxyacetone => ADP + Dihydroxyacetone phosphate + H+ in the cytosol. Dihydroxyacetone kinase (EC 2.7.1.29), encoded by WP_057987399.1.
- D-Glyceraldehyde + H2O + NAD+ => (R)-Glycerate + 2 H+ + NADH in the cytosol. D-Glyceraldehyde dehydrogenase (EC 1.2.1.3), encoded by WP_057982813.1 or WP_057986389.1 or WP_057986572.1 or WP_057988613.1.

Genes: WP_057982125.1, WP_057987399.1, WP_057982813.1, WP_057986389.1, WP_057986572.1, WP_057988613.1

Subsystem: Glycerolipid metabolism